A KEGG organism pathway
Organism: Pseudomonas monsensis (Prokaryotes > Bacteria > other Gammaproteobacteria > Pseudomonas)
Genes are placed on KEGG's reference pathway by orthology. The organism may not use every step.

## Reaction sequence 1
1) Uracil <=> 5,6-Dihydrouracil. 5,6-Dihydrouracil + NAD+ <=> Uracil + NADH + H+ (R00977, EC 1.3.1.1). Catalysed by dihydropyrimidine dehydrogenase (NAD+) subunit PreT: HV782_017855; dihydropyrimidine dehydrogenase (NAD+) subunit PreA: preA (HV782_017860).
2) 5,6-Dihydrouracil <=> 3-Ureidopropionate. 5,6-Dihydrouracil + H2O <=> 3-Ureidopropionate (R02269, EC 3.5.2.2). Catalysed by dihydropyrimidinase: hydA (HV782_017850).
3) 3-Ureidopropionate <=> beta-Alanine. 3-Ureidopropionate + H2O <=> beta-Alanine + CO2 + Ammonia (R00905, EC 3.5.1.6). Catalysed by beta-ureidopropionase / N-carbamoyl-L-amino-acid hydrolase: HV782_017840.
4) New starting compound: Thymine => (R)-5,6-Dihydrothymine. (R)-5,6-Dihydrothymine + NAD+ <=> Thymine + NADH + H+ (R11026, EC 1.3.1.1). Catalysed by dihydropyrimidine dehydrogenase (NAD+) subunit PreT: HV782_017855; dihydropyrimidine dehydrogenase (NAD+) subunit PreA: preA.
5) (R)-5,6-Dihydrothymine => (R)-3-Ureidoisobutyrate. (R)-5,6-Dihydrothymine + H2O <=> (R)-3-Ureidoisobutyrate (R03055, EC 3.5.2.2). Catalysed by dihydropyrimidinase: hydA.
6) (R)-3-Ureidoisobutyrate => (R)-3-Amino-2-methylpropanoate. (R)-3-Ureidoisobutyrate + H2O <=> (R)-3-Amino-2-methylpropanoate + CO2 + Ammonia (R04666, EC 3.5.1.6). Catalysed by beta-ureidopropionase / N-carbamoyl-L-amino-acid hydrolase: HV782_017840.

## Further reactions
Propanoyl-CoA <=> Propenoyl-CoA. Electron-transferring flavoprotein + Propanoyl-CoA <=> Reduced electron-transferring flavoprotein + Propenoyl-CoA (R04432, EC 1.3.8.1). Catalysed by butyryl-CoA dehydrogenase: HV782_015580.
Propenoyl-CoA <=> 3-Hydroxypropionyl-CoA. 3-Hydroxypropionyl-CoA <=> Propenoyl-CoA + H2O (R03045, EC 4.2.1.17). Catalysed by enoyl-CoA hydratase: HV782_015575; 3-hydroxyacyl-CoA dehydrogenase / enoyl-CoA hydratase / 3-hydroxybutyryl-CoA epimerase: HV782_009780; 3-hydroxyacyl-CoA dehydrogenase / enoyl-CoA hydratase / 3-hydroxybutyryl-CoA epimerase / enoyl-CoA isomerase: fadB (HV782_019835).
3-Oxopropanoate => Acetyl-CoA. 3-Oxopropanoate + CoA + NAD+ <=> Acetyl-CoA + CO2 + NADH + H+ (R00705, EC 1.2.1.18, 1.2.1.27). Catalysed by malonate-semialdehyde dehydrogenase (acetylating) / methylmalonate-semialdehyde dehydrogenase: HV782_004430, HV782_004525.
3-Oxopropanoate => Acetyl-CoA. 3-Oxopropanoate + CoA + NADP+ <=> Acetyl-CoA + CO2 + NADPH + H+ (R00706, EC 1.2.1.18). Catalysed by malonate-semialdehyde dehydrogenase (acetylating) / methylmalonate-semialdehyde dehydrogenase: HV782_004430, HV782_004525.
3-Oxopropanoate <=> beta-Alanine. L-Alanine + 3-Oxopropanoate <=> Pyruvate + beta-Alanine (R00907, EC 2.6.1.18). Catalysed by beta-alanine--pyruvate transaminase: HV782_004425.
beta-Alanine <=> 3-Oxopropanoate. beta-Alanine + 2-Oxoglutarate <=> 3-Oxopropanoate + L-Glutamate (R00908, EC 2.6.1.19). Catalysed by 4-aminobutyrate aminotransferase / (S)-3-amino-2-methylpropionate transaminase / 5-aminovalerate transaminase: HV782_023310.
beta-Alanine => Pantothenate. ATP + (R)-Pantoate + beta-Alanine <=> AMP + Diphosphate + Pantothenate (R02473, EC 6.3.2.1). Catalysed by pantoate--beta-alanine ligase: panC (HV782_024805).
L-Aspartate => beta-Alanine. L-Aspartate <=> beta-Alanine + CO2 (R00489, EC 4.1.1.11). Catalysed by aspartate 1-decarboxylase: HV782_024810.
4-Aminobutyraldehyde => 4-Aminobutanoate. 4-Aminobutyraldehyde + NAD+ + H2O <=> 4-Aminobutanoate + NADH + H+ (R02549, EC 1.2.1.19). Catalysed by aminobutyraldehyde dehydrogenase: HV782_006290, HV782_006315.

The pathway described above: beta-Alanine metabolism - Pseudomonas monsensis
KEGG pathway pmoe00410
Class: Metabolism > Metabolism of other amino acids

## Modules complete in this genome
Pyrimidine degradation, uracil => beta-alanine, thymine => 3-aminoisobutanoate (M00046)
